A KEGG organism pathway
Organism: Mesocricetus auratus (golden hamster) (Eukaryotes > Animals > Mammals > Rodents)
Genes are placed on KEGG's reference pathway by orthology. The organism may not use every step.

[Reactions]
* Thiamin monophosphate => Thiamine. Thiamin monophosphate + H2O <=> Thiamine + Orthophosphate (R02135, EC 3.1.3.1, 3.1.3.2). Catalysed by alkaline phosphatase: Alpl (101828395), Alpi (101831520), 101831791; low molecular weight phosphotyrosine protein phosphatase: Acp1 (101832486), 101840365.
* Thiamine => Thiamin diphosphate. ATP + Thiamine <=> AMP + Thiamin diphosphate (R00619, EC 2.7.6.2). Catalysed by thiamine pyrophosphokinase: Tpk1 (101837734).
* Thiamin diphosphate => Thiamin monophosphate. Thiamin diphosphate + H2O <=> Thiamin monophosphate + Orthophosphate (R00615, EC 3.6.1.15). Catalysed by nucleoside-triphosphatase: Ntpcr (101843808).
* Thiamin triphosphate => Thiamin diphosphate. Thiamin triphosphate + H2O <=> Thiamin diphosphate + Orthophosphate (R00618, EC 3.6.1.28). Catalysed by thiamine-triphosphatase: Thtpa (101831628).
* Thiamin diphosphate => Thiamin triphosphate. Thiamin diphosphate + ADP <=> Thiamin triphosphate + AMP (R11319, EC 2.7.4.3). Catalysed by adenylate kinase: 101822414, Ak4 (101822716), 101826211, Ak5 (101832830), Ak1 (101833474), Ak7 (101833996), Ak8 (101838279), Ak2 (101844211).
* [Enzyme]-cysteine + L-Cysteine => [Enzyme]-S-sulfanylcysteine. [Enzyme]-cysteine + L-Cysteine <=> [Enzyme]-S-sulfanylcysteine + L-Alanine (R07460, EC 2.8.1.7). Catalysed by cysteine desulfurase: Nfs1 (101840216).

The pathway described above: Thiamine metabolism - Mesocricetus auratus (golden hamster)
KEGG pathway maua00730
Class: Metabolism > Metabolism of cofactors and vitamins
